Pathway: Sulfur relay system - Ralstonia wenshanensis
KEGG pathway rwe04122
Organism: Ralstonia wenshanensis (Prokaryotes > Bacteria > Betaproteobacteria > Ralstonia)
Genes are placed on KEGG's reference pathway by orthology. The organism may not use every step.
Only part of this genome's gene assignments is listed here.
Class: Genetic Information Processing > Folding, sorting and degradation

## Interactions and regulation (reference wiring, genes placed by orthology)
* Key: -> activation, -| inhibition, => induced expression, =| repressed expression, --- binding, -+- dissociation, ..> indirect effect, -/- lost interaction, ... state change.
* KOL96_12450 [iscS]/KOL96_16390 [iscS] -> KOL96_01025 [TST]/KOL96_18385 [TST]
* moaD --- moeB
* moaD -> KOL96_14205 [MOCS2B]
* KOL96_12450 [iscS]/KOL96_16390 [iscS] -> moeB

## Genes
* mnmA (KOL96_20420): tRNA 2-thiouridine(34) synthase MnmA [K00566; EC 2.8.1.13]
* KOL96_01025: sulfurtransferase [K01011; EC 2.8.1.1, 2.8.1.2]
* KOL96_18385: sulfurtransferase [K01011; EC 2.8.1.1, 2.8.1.2]
* thiS (KOL96_23855): sulfur carrier protein [K03154]
* KOL96_14205: molybdenum cofactor biosynthesis protein MoaE [K03635; EC 2.8.1.12]
* moaD (KOL96_14200): sulfur-carrier protein [K03636]
* moaC (KOL96_10480): cyclic pyranopterin monophosphate synthase MoaC [K03637; EC 4.6.1.17]
* moaA (KOL96_12550): GTP 3',8-cyclase MoaA [K03639; EC 4.1.99.22]
* mog (KOL96_12115): molybdopterin adenylyltransferase [K03831; EC 2.7.7.75]
* KOL96_12450: IscS subfamily cysteine desulfurase [K04487; EC 2.8.1.7]
* KOL96_16390: TIGR01244 family phosphatase [K04487; EC 2.8.1.7]
* moeB (KOL96_09200): molybdopterin-synthase adenylyltransferase MoeB [K21029; EC 2.7.7.80]
